Protein biosynthesis > ribosome biogenesis > large ribosomal subunit (LSU) > LSU processome > 60S ribosomal subunit cytoplasmic maturation > ribosome assembly GTPase (LSG1)
Trifolium pratense, MapMan bin assignment (PLAZA 5.0)

Identifier: 17.1.2.2.3.1
Parent bin: Protein biosynthesis > ribosome biogenesis > large ribosomal subunit (LSU) > LSU processome > 60S ribosomal subunit cytoplasmic maturation

Genes assigned to this bin (1):
- TPR.G4623
